A KEGG organism pathway
Organism: Archaeoglobus fulgidus DSM 8774 (Prokaryotes > Archaea > Methanobacteriota > Archaeoglobus)
Projected from a reference pathway through KEGG orthologs, so not all of it need apply to this organism.

Genes:
- AFULGI_00000700: Single-stranded DNA-specific exonuclease [K07462; EC 3.1.-.-]
- AFULGI_00007810: Single-stranded DNA-specific exonuclease [K07462; EC 3.1.-.-]
- AFULGI_00008150: Single-stranded DNA-specific exonuclease [K07462; EC 3.1.-.-]
- AFULGI_00010620: exonuclease, DNA polymerase III, epsilon subunit family [K02342; EC 2.7.7.7]

The pathway described above: Homologous recombination - Archaeoglobus fulgidus DSM 8774
KEGG pathway afg03440
Class: Genetic Information Processing > Replication and repair
